Organism: Brassica napus
Source: MapMan bin assignment (PLAZA 5.0)

Genes assigned to this bin (7):
A02p12680, A02p19160, A07p40170, C02p20740, C02p31740, C02p31760, C06p48520

MapMan bin: External stimuli response > pathogen > pattern-triggered immunity (PTI) network > nematode elicitor response > receptor protein kinase (NILR)
Identifier: 26.9.1.3.1
Parent bin: External stimuli response > pathogen > pattern-triggered immunity (PTI) network > nematode elicitor response
